Tartrate degradation in Novosphingobium taihuense

Class: Carbohydrate acid metabolism. Proteins placed by automatic annotation (unreviewed entries).

Sub-pathway: 2-hydroxy-3-oxosuccinate from L-tartrate
Step 1 of 1: tartrate dehydrogenase (EC 1.1.1.93); tartrate decarboxylase (EC 4.1.1.73); D-malate dehydrogenase (decarboxylating) (EC 1.1.1.83). Genes: GGR37_000219 (A0A7W7ES66)
  tartrate + NAD(+) = 2-hydroxy-3-oxosuccinate + NADH + H(+) [RHEA:18853]
  (2R,3R)-tartrate + H(+) = (R)-glycerate + CO2 [RHEA:13317]
  (R)-malate + NAD(+) = pyruvate + CO2 + NADH [RHEA:18365]
  (2R,3R)-tartrate + NAD(+) = 2-hydroxy-3-oxosuccinate + NADH + H(+) [RHEA:15209]
  (2R,3S)-tartrate + NAD(+) = 2-hydroxy-3-oxosuccinate + NADH + H(+) [RHEA:16457]
